Organism: Lyngbya aestuarii BL J. Proteins placed by automatic annotation (unreviewed entries).

Sub-pathway: (S)-lactate from pyruvate
Step 1 of 1: L-lactate dehydrogenase (EC 1.1.1.27). Genes: ldh (M595_1889, U7QP08)
  (S)-lactate + NAD(+) = pyruvate + NADH + H(+) [RHEA:23444]

Pathway: pyruvate fermentation to lactate (fermentation) in Lyngbya aestuarii BL J.
